A KEGG organism pathway
Organism: Thalassovita gelatinovora (Prokaryotes > Bacteria > Alphaproteobacteria > Thalassovita)
The steps and any description are KEGG's general ones. This genome's genes are matched to them by orthology.

[Reaction sequence 1]
(1) 5-Phospho-alpha-D-ribose 1-diphosphate + L-Glutamine => 5-Phosphoribosylamine. 5-Phosphoribosylamine + Diphosphate + L-Glutamate <=> L-Glutamine + 5-Phospho-alpha-D-ribose 1-diphosphate + H2O (R01072, EC 2.4.2.14). Catalysed by amidophosphoribosyltransferase: HFZ77_18615.
(2) 5-Phosphoribosylamine => 5'-Phosphoribosylglycinamide. ATP + 5-Phosphoribosylamine + Glycine <=> ADP + Orthophosphate + 5'-Phosphoribosylglycinamide (R04144, EC 6.3.4.13). Catalysed by phosphoribosylamine---glycine ligase: purD (HFZ77_05570).
(3) 5'-Phosphoribosylglycinamide => 5'-Phosphoribosyl-N-formylglycinamide. 10-Formyltetrahydrofolate + 5'-Phosphoribosylglycinamide <=> Tetrahydrofolate + 5'-Phosphoribosyl-N-formylglycinamide (R04325, EC 2.1.2.2). Catalysed by phosphoribosylglycinamide formyltransferase 1: HFZ77_00745.
(4) 5'-Phosphoribosyl-N-formylglycinamide => 2-(Formamido)-N1-(5'-phosphoribosyl)acetamidine. ATP + 5'-Phosphoribosyl-N-formylglycinamide + L-Glutamine + H2O <=> ADP + Orthophosphate + 2-(Formamido)-N1-(5'-phosphoribosyl)acetamidine + L-Glutamate (R04463, EC 6.3.5.3). Catalysed by phosphoribosylformylglycinamidine synthase subunit PurS: purS (HFZ77_00795); phosphoribosylformylglycinamidine synthase subunit PurQ / glutaminase: purQ (HFZ77_00800); phosphoribosylformylglycinamidine synthase subunit PurL: purL (HFZ77_02070).
(5) 2-(Formamido)-N1-(5'-phosphoribosyl)acetamidine => Aminoimidazole ribotide. ATP + 2-(Formamido)-N1-(5'-phosphoribosyl)acetamidine <=> ADP + Orthophosphate + Aminoimidazole ribotide (R04208, EC 6.3.3.1). Catalysed by phosphoribosylformylglycinamidine cyclo-ligase: HFZ77_00740.
(6) Aminoimidazole ribotide => 5-Carboxyamino-1-(5-phospho-D-ribosyl)imidazole. ATP + Aminoimidazole ribotide + HCO3- <=> ADP + Orthophosphate + 5-Carboxyamino-1-(5-phospho-D-ribosyl)imidazole (R07404, EC 6.3.4.18). Catalysed by 5-(carboxyamino)imidazole ribonucleotide synthase: HFZ77_14030.
(7) 5-Carboxyamino-1-(5-phospho-D-ribosyl)imidazole <=> 1-(5-Phospho-D-ribosyl)-5-amino-4-imidazolecarboxylate (R07405, EC 5.4.99.18). Catalysed by 5-(carboxyamino)imidazole ribonucleotide mutase: purE (HFZ77_14035).
(8) 1-(5-Phospho-D-ribosyl)-5-amino-4-imidazolecarboxylate <=> 1-(5'-Phosphoribosyl)-5-amino-4-(N-succinocarboxamide)-imidazole. ATP + 1-(5-Phospho-D-ribosyl)-5-amino-4-imidazolecarboxylate + L-Aspartate <=> ADP + Orthophosphate + 1-(5'-Phosphoribosyl)-5-amino-4-(N-succinocarboxamide)-imidazole (R04591, EC 6.3.2.6). Catalysed by phosphoribosylaminoimidazole-succinocarboxamide synthase: HFZ77_00790.
(9) 1-(5'-Phosphoribosyl)-5-amino-4-(N-succinocarboxamide)-imidazole <=> 1-(5'-Phosphoribosyl)-5-amino-4-imidazolecarboxamide. 1-(5'-Phosphoribosyl)-5-amino-4-(N-succinocarboxamide)-imidazole <=> Fumarate + 1-(5'-Phosphoribosyl)-5-amino-4-imidazolecarboxamide (R04559, EC 4.3.2.2). Catalysed by adenylosuccinate lyase: HFZ77_00970.
(10) 1-(5'-Phosphoribosyl)-5-amino-4-imidazolecarboxamide => 1-(5'-Phosphoribosyl)-5-formamido-4-imidazolecarboxamide. 10-Formyltetrahydrofolate + 1-(5'-Phosphoribosyl)-5-amino-4-imidazolecarboxamide <=> Tetrahydrofolate + 1-(5'-Phosphoribosyl)-5-formamido-4-imidazolecarboxamide (R04560, EC 2.1.2.3). Catalysed by phosphoribosylaminoimidazolecarboxamide formyltransferase / IMP cyclohydrolase: purH (HFZ77_10440).
(11) 1-(5'-Phosphoribosyl)-5-formamido-4-imidazolecarboxamide <=> IMP. IMP + H2O <=> 1-(5'-Phosphoribosyl)-5-formamido-4-imidazolecarboxamide (R01127, EC 3.5.4.10). Catalysed by phosphoribosylaminoimidazolecarboxamide formyltransferase / IMP cyclohydrolase: purH.

[Reaction sequence 2 (genes listed for only part of it)]
(1) AMP => IMP. Reaction R00181. No gene is listed for this step.
(2) IMP => Inosine. IMP + H2O <=> Inosine + Orthophosphate (R01126, EC 3.1.3.5). Catalysed by 5'/3'-nucleotidase: surE (HFZ77_18595); 5'-nucleotidase / UDP-sugar diphosphatase: HFZ77_06580.
(3) From the substrate of step 1: AMP => Adenosine. AMP + H2O <=> Adenosine + Orthophosphate (R00183, EC 3.1.3.5). Catalysed by 5'/3'-nucleotidase: surE; 5'-nucleotidase / UDP-sugar diphosphatase: HFZ77_06580.
(4) Adenosine => Inosine. Adenosine + H2O <=> Inosine + Ammonia (R01560, EC 3.5.4.4). Catalysed by adenosine deaminase: HFZ77_06690; purine-nucleoside/S-methyl-5'-thioadenosine phosphorylase / adenosine deaminase: pgeF (HFZ77_14080).
(5) Inosine <=> Hypoxanthine. Inosine + Orthophosphate <=> Hypoxanthine + alpha-D-Ribose 1-phosphate (R01863, EC 2.4.2.1). Catalysed by purine-nucleoside phosphorylase: deoD (HFZ77_08345); purine-nucleoside/S-methyl-5'-thioadenosine phosphorylase / adenosine deaminase: pgeF.
(6) Hypoxanthine => Xanthine. Hypoxanthine + NAD+ + H2O <=> Xanthine + NADH + H+ (R01768, EC 1.17.1.4). Catalysed by xanthine dehydrogenase small subunit: xdhA (HFZ77_17860); xanthine dehydrogenase large subunit: xdhB (HFZ77_17855).
(7) Xanthine => Urate. Xanthine + NAD+ + H2O <=> Urate + NADH + H+ (R02103, EC 1.17.1.4). Catalysed by xanthine dehydrogenase small subunit: xdhA; xanthine dehydrogenase large subunit: xdhB.

[Reaction sequence 3]
(1) IMP => Xanthosine 5'-phosphate. IMP + NAD+ + H2O <=> Xanthosine 5'-phosphate + NADH + H+ (R01130, EC 1.1.1.205). Catalysed by IMP dehydrogenase: guaB (HFZ77_03575).
(2) Xanthosine 5'-phosphate => GMP. ATP + Xanthosine 5'-phosphate + Ammonia <=> AMP + Diphosphate + GMP (R01230, EC 6.3.5.2). Catalysed by GMP synthase (glutamine-hydrolysing): guaA (HFZ77_01835), HFZ77_02610. Alternatively: ATP + Xanthosine 5'-phosphate + L-Glutamine + H2O <=> AMP + Diphosphate + GMP + L-Glutamate (R01231, EC 6.3.5.2). Catalysed by GMP synthase (glutamine-hydrolysing): guaA, HFZ77_02610.
(3) GMP <=> GDP. ATP + GMP <=> ADP + GDP (R00332, EC 2.7.4.8). Catalysed by guanylate kinase: gmk (HFZ77_02705).
(4) GDP <=> GTP. ATP + GDP <=> ADP + GTP (R00330, EC 2.7.4.6). Catalysed by nucleoside-diphosphate kinase: ndk (HFZ77_00415).

[Reaction sequence 4]
(1) IMP => N6-(1,2-Dicarboxyethyl)-AMP. GTP + IMP + L-Aspartate <=> GDP + Orthophosphate + N6-(1,2-Dicarboxyethyl)-AMP (R01135, EC 6.3.4.4). Catalysed by adenylosuccinate synthase: HFZ77_17510.
(2) N6-(1,2-Dicarboxyethyl)-AMP => AMP. N6-(1,2-Dicarboxyethyl)-AMP <=> Fumarate + AMP (R01083, EC 4.3.2.2). Catalysed by adenylosuccinate lyase: HFZ77_00970.
(3) AMP <=> ADP. ATP + AMP <=> 2 ADP (R00127, EC 2.7.4.3). Catalysed by adenylate kinase: HFZ77_01565, HFZ77_15400.
(4) ADP <=> ATP. ATP + NDP <=> ADP + Nucleoside triphosphate (R00331, EC 2.7.4.6). Catalysed by nucleoside-diphosphate kinase: ndk.

[Reaction sequence 5]
(1) GMP => Guanosine. GMP + H2O <=> Guanosine + Orthophosphate (R01227, EC 3.1.3.5). Catalysed by 5'/3'-nucleotidase: surE; 5'-nucleotidase / UDP-sugar diphosphatase: HFZ77_06580.
(2) Guanosine <=> Guanine. Guanosine + Orthophosphate <=> Guanine + alpha-D-Ribose 1-phosphate (R02147, EC 2.4.2.1). Catalysed by purine-nucleoside phosphorylase: deoD; purine-nucleoside/S-methyl-5'-thioadenosine phosphorylase / adenosine deaminase: pgeF.
(3) Guanine => Xanthine. Guanine + H2O <=> Xanthine + Ammonia (R01676, EC 3.5.4.3). Catalysed by guanine deaminase: guaD (HFZ77_07075).
(4) Xanthine => Urate. Reaction R02103 (xdhA, xdhB), as in step 7 of reaction sequence 2.

[Reaction sequence 6]
(1) ADP => dADP. dADP + Thioredoxin disulfide + H2O <=> Thioredoxin + ADP (R02017, EC 1.17.4.1). Catalysed by ribonucleoside-diphosphate reductase alpha chain: HFZ77_02235, HFZ77_17900.
(2) dADP <=> dATP. ATP + dADP <=> ADP + dATP (R01137, EC 2.7.4.6). Catalysed by nucleoside-diphosphate kinase: ndk.
(3) New starting compound: GDP => dGDP. dGDP + Thioredoxin disulfide + H2O <=> GDP + Thioredoxin (R02019, EC 1.17.4.1). Catalysed by ribonucleoside-diphosphate reductase alpha chain: HFZ77_02235, HFZ77_17900.
(4) dGDP <=> dGTP. ATP + dGDP <=> ADP + dGTP (R01857, EC 2.7.4.6). Catalysed by nucleoside-diphosphate kinase: ndk.
(5) New starting compound: CDP => dCDP. dCDP + Thioredoxin disulfide + H2O <=> Thioredoxin + CDP (R02024, EC 1.17.4.1). Catalysed by ribonucleoside-diphosphate reductase alpha chain: HFZ77_02235, HFZ77_17900.
(6) dCDP => dCTP. ATP + dCDP <=> ADP + dCTP (R02326, EC 2.7.4.6). Catalysed by nucleoside-diphosphate kinase: ndk.
(7) New starting compound: UDP => dUDP. dUDP + Thioredoxin disulfide + H2O <=> Thioredoxin + UDP (R02018, EC 1.17.4.1). Catalysed by ribonucleoside-diphosphate reductase alpha chain: HFZ77_02235, HFZ77_17900.
(8) dUDP => dUTP. ATP + dUDP <=> ADP + dUTP (R02331, EC 2.7.4.6). Catalysed by nucleoside-diphosphate kinase: ndk.

[Further reactions]
* 5-Hydroxyisourate => 5-Hydroxy-2-oxo-4-ureido-2,5-dihydro-1H-imidazole-5-carboxylate. 5-Hydroxyisourate + H2O <=> 5-Hydroxy-2-oxo-4-ureido-2,5-dihydro-1H-imidazole-5-carboxylate (R06601, EC 3.5.2.17). Catalysed by 5-hydroxyisourate hydrolase: uraH (HFZ77_10365).
* (S)-Allantoin <=> Allantoate. (S)-Allantoin + H2O <=> Allantoate (R02425, EC 3.5.2.5). Catalysed by allantoinase: puuE (HFZ77_10360).
* D-Ribose 5-phosphate => 5-Phospho-alpha-D-ribose 1-diphosphate. ATP + D-Ribose 5-phosphate <=> AMP + 5-Phospho-alpha-D-ribose 1-diphosphate (R01049, EC 2.7.6.1). Catalysed by ribose-phosphate pyrophosphokinase: HFZ77_13200.
* 1-(5'-Phosphoribosyl)-5-amino-4-imidazolecarboxamide <=> 5-Amino-4-imidazolecarboxyamide. 1-(5'-Phosphoribosyl)-5-amino-4-imidazolecarboxamide + Diphosphate <=> 5-Amino-4-imidazolecarboxyamide + 5-Phospho-alpha-D-ribose 1-diphosphate (R04378, EC 2.4.2.7). Catalysed by adenine phosphoribosyltransferase: HFZ77_07290.
* AMP => Adenine. AMP + H2O <=> Adenine + D-Ribose 5-phosphate (R00182, EC 3.2.2.4). Catalysed by AMP nucleosidase: HFZ77_10860.
* Adenine => Hypoxanthine. Adenine + H2O <=> Hypoxanthine + Ammonia (R01244, EC 3.5.4.2). Catalysed by adenine deaminase: ade (HFZ77_09920).
* Hypoxanthine => IMP. IMP + Diphosphate <=> Hypoxanthine + 5-Phospho-alpha-D-ribose 1-diphosphate (R01132, EC 2.4.2.8). Catalysed by hypoxanthine phosphoribosyltransferase: hpt (HFZ77_01895).
* Adenine <=> Deoxyadenosine. Deoxyadenosine + Orthophosphate <=> Adenine + 2-Deoxy-D-ribose 1-phosphate (R02557, EC 2.4.2.1). Catalysed by purine-nucleoside phosphorylase: deoD.
* dAMP <=> dADP. ATP + dAMP <=> ADP + dADP (R01547, EC 2.7.4.3). Catalysed by adenylate kinase: HFZ77_01565, HFZ77_15400.
* dAMP <=> Deoxyadenosine. dAMP + H2O <=> Deoxyadenosine + Orthophosphate (R02088, EC 3.1.3.5, 3.1.3.89). Catalysed by 5'/3'-nucleotidase: surE; 5'-nucleotidase: HFZ77_11395; 5'-nucleotidase / UDP-sugar diphosphatase: HFZ77_06580.
* Deoxyadenosine => Deoxyinosine. Deoxyadenosine + H2O <=> Deoxyinosine + Ammonia (R02556, EC 3.5.4.4). Catalysed by adenosine deaminase: HFZ77_06690.
* Deoxyinosine <=> Hypoxanthine. Deoxyinosine + Orthophosphate <=> Hypoxanthine + 2-Deoxy-D-ribose 1-phosphate (R02748, EC 2.4.2.1). Catalysed by purine-nucleoside phosphorylase: deoD.
* AMP <=> Adenine. AMP + Diphosphate <=> Adenine + 5-Phospho-alpha-D-ribose 1-diphosphate (R00190, EC 2.4.2.7). Catalysed by adenine phosphoribosyltransferase: HFZ77_07290.
* Adenosine <=> Adenine. Adenosine + Orthophosphate <=> Adenine + alpha-D-Ribose 1-phosphate (R01561, EC 2.4.2.1). Catalysed by purine-nucleoside phosphorylase: deoD; purine-nucleoside/S-methyl-5'-thioadenosine phosphorylase / adenosine deaminase: pgeF.
* Xanthine => Xanthosine 5'-phosphate. Xanthosine 5'-phosphate + Diphosphate <=> Xanthine + 5-Phospho-alpha-D-ribose 1-diphosphate (R02142, EC 2.4.2.22, 2.4.2.8). Catalysed by hypoxanthine phosphoribosyltransferase: hpt; xanthine phosphoribosyltransferase: gpt (HFZ77_02205).
* Xanthosine 5'-phosphate => Xanthosine. Xanthosine 5'-phosphate + H2O <=> Xanthosine + Orthophosphate (R02719, EC 3.1.3.5). Catalysed by 5'/3'-nucleotidase: surE; 5'-nucleotidase / UDP-sugar diphosphatase: HFZ77_06580.
* Xanthosine <=> Xanthine. Xanthosine + Orthophosphate <=> Xanthine + alpha-D-Ribose 1-phosphate (R02297, EC 2.4.2.1). Catalysed by purine-nucleoside phosphorylase: deoD.
* (S)-Allantoin <=> (R)(-)-Allantoin (R03925, EC 5.1.99.3). Catalysed by allantoin racemase: HFZ77_10745.
* (S)-Ureidoglycine => (S)-Ureidoglycolate. (S)-Ureidoglycine + H2O <=> (S)-Ureidoglycolate + Ammonia (R05554, EC 3.5.3.26). Catalysed by (S)-ureidoglycine aminohydrolase: HFZ77_10355.
* (S)-Ureidoglycolate <=> Urea + Glyoxylate. (S)-Ureidoglycolate <=> Glyoxylate + Urea (R00776, EC 4.3.2.3). Catalysed by ureidoglycolate lyase: HFZ77_01045, HFZ77_10350.
* Urea => HCO3- + Ammonia. Urea + 2 H2O <=> HCO3- + 2 Ammonia (R13420, EC 3.5.1.5). Catalysed by urease subunit alpha: ureC (HFZ77_09320); urease subunit beta: HFZ77_09310; urease subunit gamma: HFZ77_09305.
* ATP => AMP. ATP + H2O <=> AMP + Diphosphate (R00087, EC 3.6.1.9). Catalysed by nucleoside triphosphate diphosphatase: mazG (HFZ77_02425).
* 3',5'-Cyclic AMP => AMP. 3',5'-Cyclic AMP + H2O <=> AMP (R00191, EC 3.1.4.53). Catalysed by 3',5'-cyclic-AMP phosphodiesterase: HFZ77_11275.
* Guanine => GMP. GMP + Diphosphate <=> Guanine + 5-Phospho-alpha-D-ribose 1-diphosphate (R01229, EC 2.4.2.22, 2.4.2.8). Catalysed by hypoxanthine phosphoribosyltransferase: hpt; xanthine phosphoribosyltransferase: gpt.
* dGTP => dGMP. dGTP + H2O <=> dGMP + Diphosphate (R01855, EC 3.6.1.-). Catalysed by XTP/dITP diphosphohydrolase: rdgB (HFZ77_11565).
* dGMP <=> Deoxyguanosine. dGMP + H2O <=> Deoxyguanosine + Orthophosphate (R01968, EC 3.1.3.5, 3.1.3.89). Catalysed by 5'/3'-nucleotidase: surE; 5'-nucleotidase: HFZ77_11395; 5'-nucleotidase / UDP-sugar diphosphatase: HFZ77_06580.
* dGMP <=> dGDP. ATP + dGMP <=> ADP + dGDP (R02090, EC 2.7.4.8). Catalysed by guanylate kinase: gmk.
* N6-Succino-2-amino-2'-deoxyadenylate => dZMP. N6-Succino-2-amino-2'-deoxyadenylate <=> dZMP + Fumarate (R12851, EC 4.3.2.2). Catalysed by adenylosuccinate lyase: HFZ77_00970.
* dZMP => dZDP. dZMP + ATP <=> dZDP + ADP (R12852, EC 2.7.4.8). Catalysed by guanylate kinase: gmk.
* dZDP => dZTP. dZDP + ATP <=> dZTP + ADP (R12853, EC 2.7.4.6). Catalysed by nucleoside-diphosphate kinase: ndk.
* Deoxyguanosine <=> Guanine. Deoxyguanosine + Orthophosphate <=> Guanine + 2-Deoxy-D-ribose 1-phosphate (R01969, EC 2.4.2.1). Catalysed by purine-nucleoside phosphorylase: deoD.
* dGTP => Deoxyguanosine. dGTP + H2O <=> Deoxyguanosine + Triphosphate (R01856, EC 3.1.5.1). Catalysed by dGTPase: HFZ77_03760.
* GTP => GMP. GTP + H2O <=> GMP + Diphosphate (R00426, EC 3.6.1.9). Catalysed by nucleoside triphosphate diphosphatase: mazG.
* GTP => Guanosine 3'-diphosphate 5'-triphosphate. ATP + GTP <=> AMP + Guanosine 3'-diphosphate 5'-triphosphate (R00429, EC 2.7.6.5). Catalysed by GTP diphosphokinase / guanosine-3',5'-bis(diphosphate) 3'-diphosphatase: HFZ77_13735.
* Guanosine 3'-diphosphate 5'-triphosphate <=> Guanosine 3',5'-bis(diphosphate). Guanosine 3'-diphosphate 5'-triphosphate + H2O <=> Guanosine 3',5'-bis(diphosphate) + Orthophosphate (R03409, EC 3.6.1.11, 3.6.1.40). Catalysed by exopolyphosphatase / guanosine-5'-triphosphate,3'-diphosphate pyrophosphatase: HFZ77_01600, HFZ77_06890.
* Guanosine 3',5'-bis(diphosphate) <=> GDP. Guanosine 3',5'-bis(diphosphate) + H2O <=> GDP + Diphosphate (R00336, EC 3.1.7.2). Catalysed by GTP diphosphokinase / guanosine-3',5'-bis(diphosphate) 3'-diphosphatase: HFZ77_13735.
* IDP <=> ITP. ATP + IDP <=> ADP + ITP (R00722, EC 2.7.4.6). Catalysed by nucleoside-diphosphate kinase: ndk.
* ITP => IMP. ITP + H2O <=> IMP + Diphosphate (R00720, EC 3.6.1.66). Catalysed by XTP/dITP diphosphohydrolase: rdgB; nucleoside triphosphate diphosphatase: mazG.
* ADP-ribose => D-Ribose 5-phosphate. ADP-ribose + H2O <=> AMP + D-Ribose 5-phosphate (R01054, EC 3.6.1.13, 3.6.1.-). Catalysed by ADP-ribose diphosphatase: HFZ77_00905.
* alpha-D-Ribose 1-phosphate <=> D-Ribose 5-phosphate (R01057, EC 5.4.2.2, 5.4.2.7). Catalysed by phosphopentomutase: HFZ77_06695; phosphomannomutase / phosphoglucomutase: HFZ77_08570.
* XTP => Xanthosine 5'-phosphate. XTP + H2O <=> Xanthosine 5'-phosphate + Diphosphate (R02720, EC 3.6.1.66). Catalysed by XTP/dITP diphosphohydrolase: rdgB.
* dIDP <=> dITP. ATP + dIDP <=> ADP + dITP (R03530, EC 2.7.4.6). Catalysed by nucleoside-diphosphate kinase: ndk.
* dITP => 2'-Deoxyinosine 5'-phosphate. dITP + H2O <=> 2'-Deoxyinosine 5'-phosphate + Diphosphate (R03531, EC 3.6.1.66). Catalysed by XTP/dITP diphosphohydrolase: rdgB.
* 2',3'-Cyclic AMP => 3'-AMP. 2',3'-Cyclic AMP + H2O <=> 3'-AMP (R03537, EC 3.1.4.16). Catalysed by 2',3'-cyclic-nucleotide 2'-phosphodiesterase / 3'-nucleotidase: HFZ77_13345, HFZ77_13480; 2',3'-cyclic-nucleotide 2'-phosphodiesterase: HFZ77_07050.
* 3'-AMP => Adenosine. 3'-AMP + H2O <=> Adenosine + Orthophosphate (R01562, EC 3.1.3.6). Catalysed by 2',3'-cyclic-nucleotide 2'-phosphodiesterase / 3'-nucleotidase: HFZ77_13345, HFZ77_13480; 5'/3'-nucleotidase: surE.
* 2',3'-Cyclic GMP => Guanosine 3'-phosphate. 2',3'-Cyclic GMP + H2O <=> Guanosine 3'-phosphate (R05135, EC 3.1.4.16). Catalysed by 2',3'-cyclic-nucleotide 2'-phosphodiesterase / 3'-nucleotidase: HFZ77_13345, HFZ77_13480; 2',3'-cyclic-nucleotide 2'-phosphodiesterase: HFZ77_07050.
* Guanosine 3'-phosphate => Guanosine. Guanosine 3'-phosphate + H2O <=> Guanosine + Orthophosphate (R02148, EC 3.1.3.6). Catalysed by 2',3'-cyclic-nucleotide 2'-phosphodiesterase / 3'-nucleotidase: HFZ77_13345, HFZ77_13480; 5'/3'-nucleotidase: surE.
* Sulfate => Adenylyl sulfate. ATP + Sulfate <=> Diphosphate + Adenylyl sulfate (R00529, EC 2.7.7.4). Catalysed by sulfate adenylyltransferase: HFZ77_14060.

This pathway is Purine metabolism - Thalassovita gelatinovora.
KEGG pathway tgl00230
Class: Metabolism > Nucleotide metabolism

[Modules complete in this genome]
* De novo purine biosynthesis, PRPP + glutamine => IMP (M00048)
* Adenine ribonucleotide biosynthesis, IMP => ADP,ATP (M00049)
* Guanine ribonucleotide biosynthesis, IMP => GDP,GTP (M00050)
* PRPP biosynthesis, ribose-5P => PRPP (M00005)
* Guanine ribonucleotide degradation, GMP => Urate (M00959)
* Adenine ribonucleotide degradation, AMP => Urate (M00958)
